# Chromatin organisation > nucleosome remodeling > SWI/SNF chromatin remodeling complexes > core modules > component BSH

Organism: Digitaria exilis
Source: MapMan bin assignment (PLAZA 5.0)

Genes assigned to this bin (2):
- Dexi3A01G0010610
- Dexi3B01G0010790

Identifier: 12.4.1.1.5
Parent bin: Chromatin organisation > nucleosome remodeling > SWI/SNF chromatin remodeling complexes > core modules
